Pathway: Regulation of actin cytoskeleton - Gorilla gorilla gorilla (western lowland gorilla)
KEGG pathway ggo04810
Organism: Gorilla gorilla gorilla (western lowland gorilla) (Eukaryotes > Animals > Mammals > Primates)
Derived from the reference map by orthology, which does not show that the pathway is active here.
Class: Cellular Processes > Cell motility

Interactions and regulation (reference wiring, genes placed by orthology)
1-Acyl-sn-glycerol 3-phosphate activates LPAR1 group (LPAR1, LPAR2, LPAR4, LPAR5).
LPAR1 group activates GNA12/GNA13.
GNA12/GNA13 activates ARHGEF1/ARHGEF12.
ARHGEF1/ARHGEF12 activates RHOA.
RHOA activates ROCK1/ROCK2 and DIAPH1/DIAPH2.
RHOA inhibits RAC1/RAC2.
RAC1/RAC2 activates IQGAP1/IQGAP2/IQGAP3, BAIAP2 and PAK1 group (PAK1, PAK2, PAK3, PAK4, PAK5, PAK6).
RAC1/RAC2 inhibits the complex of ABI2 + NCKAP1/NCKAP1L + CYFIP2/CYFIP1.
PAK1 group phosphorylates ARHGEF6/ARHGEF7 and LIMK1/LIMK2.
PAK1 group inhibits MYLK3 group (MYLK3, MYLK2, MYLK, MYLK4) by phosphorylation.
ARHGEF6/ARHGEF7 activates GIT1 and RAC1/RAC2.
ARHGEF6/ARHGEF7 inhibits ARHGEF1/ARHGEF12.
GIT1 inhibits PXN.
MYLK3 group phosphorylates MYL2 group (MYL2, MYL5, MYL7, MYL9, MYL12B, MYL11, 101127500 [MYL12], 109028042 [MYL12], 115934314 [MYL12]).
LIMK1/LIMK2 inhibits CFL2/CFL1 by phosphorylation.
The complex of ABI2 + NCKAP1/NCKAP1L + CYFIP2/CYFIP1 inhibits the complex of WASF1 + BRK1.
The complex of WASF1 + BRK1 activates ACTR2 group (ACTR2, ACTR3, ACTR3B, ARPC1B, ARPC1A, ARPC2, ARPC3, ARPC4, ARPC5L, ARPC5, 101135299 [ACTR2]).
BAIAP2 activates WASF2/101139707 [WASF2].
WASF2/101139707 [WASF2] activates ACTR2 group.
ROCK1/ROCK2 activates MYL2 group.
ROCK1/ROCK2 phosphorylates SLC9A1, PIP5K1C group (PIP5K1C, PIP5K1B, PIP5K1A, PIP4K2B, PIP4K2C, PIP4K2A, PIKFYVE, 101149662 [PIP5K]) and LIMK1/LIMK2.
ROCK1/ROCK2 inhibits PPP1CC group (PPP1CC, PPP1CB, PPP1R12A, PPP1R12C, 115933218 [PPP1R12C]) by phosphorylation.
PIP5K1C group is linked to VCL and ACTN4/ACTN1 via 1-Phosphatidyl-D-myo-inositol 4,5-bisphosphate/1-Phosphatidyl-1D-myo-inositol 3,4-bisphosphate.
SLC9A1 activates EZR/RDX/MSN.
PPP1CC group inhibits MYL2 group by dephosphorylation.
DIAPH1/DIAPH2 activates PFN4 group (PFN4, PFN1, PFN3, PFN2).
CXCL12 activates CXCR4.
CXCR4 activates GNA12/GNA13.
F2 activates F2R.
F2R activates GNA12/GNA13.
INS activates INSRR group (INSRR, EGFR, FGFR1, FGFR2, FGFR3, FGFR4, PDGFRA, PDGFRB, 115932714 [FGFR3], 115932715 [FGFR3]).
INSRR group activates SOS1/SOS2.
SOS1/SOS2 activates HRAS group (HRAS, KRAS, NRAS, RRAS, RRAS2, MRAS).
HRAS group activates ARAF group (ARAF, BRAF, RAF1, MOS), PIK3CA group (PIK3CA, PIK3CD, PIK3CB, PIK3R1, PIK3R2, PIK3R3) and ARHGEF6.
ARAF group phosphorylates MAP2K1/MAP2K2.
MAP2K1/MAP2K2 phosphorylates MAPK1/MAPK3.
MAPK1/MAPK3 inhibits ROCK1/ROCK2 by phosphorylation.
ARHGEF6 activates RAC1/RAC2.
EGF group (EGF, FGF1, FGF2, FGF18, FGF6, FGF9, FGF22, FGF16, FGF20, FGF17, FGF5, FGF10, FGF7, FGF4, FGF3, FGF8, FGF21, FGF23, PDGFA, PDGFB, PDGFC, PDGFD) activates INSRR group.
FN1 activates ITGA1 group (ITGA1, ITGA2, ITGA2B, ITGA3, ITGA4, ITGA5, ITGA6, ITGA7, ITGA8, ITGA9, ITGA10, ITGA11, ITGAV, ITGAL, ITGAM, ITGAX, ITGAD, ITGAE, ITGB1, ITGB2, ITGB3, ITGB4, ITGB5, ITGB6, ITGB7, ITGB8).
ITGA1 group activates SRC and the complex of CRKL + BCAR1 + PTK2.
SRC phosphorylates ARHGAP35.
ARHGAP35 inhibits RHOA.
The complex of CRKL + BCAR1 + PTK2 activates DOCK1.
DOCK1 activates RAC1/RAC2.
Acetylcholine activates BDKRB1 group (BDKRB1, BDKRB2, CHRM1, CHRM2, CHRM3, CHRM4, CHRM5).
BDKRB1 group activates GNG12/GNG14.
GNG12/GNG14 activates FGD1/FGD3 and PAK1 group.
FGD1/FGD3 activates CDC42.
CDC42 activates PAK1 group, IQGAP1/IQGAP2/IQGAP3, DIAPH3 and WASL.
DIAPH3 activates BAIAP2.
BAIAP2 activates ENAH.
WASL activates ACTR2 group.
KNG1 activates BDKRB1 group.
C5 group (C5, C6, C7, C8A, C8B, C8G, C9) activates AKT2/AKT3.
AKT2/AKT3 activates RGCC by phosphorylation.
RGCC activates RHOA.
VAV2 group (VAV2, VAV1, VAV3, TIAM1) is linked to PIK3CA group via Phosphatidylinositol-3,4,5-trisphosphate.
VAV2 group activates RAC1/RAC2.
APC/APC2 activates ARHGEF4/SPATA13.
ARHGEF4/SPATA13 activates RAC1/RAC2.
ACTG1/ACTB binds ACTR2 group.
ACTG1/ACTB binds CFL2/CFL1, PFN4 group and TMSB4X/101131259 [TMSB4]/109024295 [TMSB4].
SSH1/SSH3/SSH2 dephosphorylates CFL2/CFL1.
MYH14 group (MYH14, MYH10, MYH9, MYH11) binds ACTG1/ACTB and MYL2 group.
VCL is linked to PIP5K1C group via 1-Phosphatidyl-D-myo-inositol 4,5-bisphosphate/1-Phosphatidyl-1D-myo-inositol 3,4-bisphosphate.
PIP5K1C group inhibits GSN/SCIN.

Genes
LPAR1 (101144872): lysophosphatidic acid receptor 1 [K04289]
LPAR2 (101126528): lysophosphatidic acid receptor 2 [K04291]
LPAR4 (101150616): lysophosphatidic acid receptor 4 [K04275]
LPAR5 (101126364): lysophosphatidic acid receptor 5 [K08390]
CXCL12 (101124266): stromal cell-derived factor 1 isoform X2 [K10031]
CXCR4 (101137662): C-X-C chemokine receptor type 4 isoform X1 [K04189]
F2 (101149905): prothrombin [K01313; EC 3.4.21.5]
F2R (101144448): proteinase-activated receptor 1 [K03914]
INS (101132604): insulin isoform X1 [K04526]
EGF (101153700): pro-epidermal growth factor isoform X1 [K04357]
FGF1 (101151075): fibroblast growth factor 1 isoform X1 [K18496]
FGF2 (101137337): fibroblast growth factor 2 [K18497]
FGF18 (101142002): fibroblast growth factor 18 [K04358]
FGF6 (101140831): fibroblast growth factor 6 [K04358]
FGF9 (101128423): fibroblast growth factor 9 [K04358]
FGF22 (101137223): fibroblast growth factor 22 isoform X1 [K04358]
FGF16 (101146312): fibroblast growth factor 16 [K04358]
FGF20 (101143620): fibroblast growth factor 20 [K04358]
FGF17 (101131137): fibroblast growth factor 17 isoform X2 [K04358]
FGF5 (101135749): fibroblast growth factor 5 isoform X1 [K04358]
FGF10 (101135528): fibroblast growth factor 10 [K04358]
FGF7 (101129138): fibroblast growth factor 7 [K04358]
FGF4 (101132851): fibroblast growth factor 4 [K04358]
FGF3 (101133590): fibroblast growth factor 3 [K04358]
FGF8 (101126805): fibroblast growth factor 8 isoform X1 [K04358]
FGF21 (101149990): fibroblast growth factor 21 [K22429]
FGF23 (101140441): fibroblast growth factor 23 [K22428]
PDGFA (101132059): platelet-derived growth factor subunit [K04359]
PDGFB (101138492): platelet-derived growth factor subunit [K17386]
PDGFC (101144807): platelet-derived growth factor [K05450]
PDGFD (101134877): platelet-derived growth factor [K05450]
INSRR (101125625): insulin receptor-related protein [K05086; EC 2.7.10.1]
EGFR (101126190): epidermal growth factor receptor isoform X1 [K04361; EC 2.7.10.1]
FGFR1 (101152179): fibroblast growth factor receptor 1 isoform X1 [K04362; EC 2.7.10.1]
FGFR2 (101153046): fibroblast growth factor receptor 2 isoform X11 [K05093; EC 2.7.10.1]
FGFR3 (101139997): LOW QUALITY PROTEIN: fibroblast growth factor receptor 3 [K05094; EC 2.7.10.1]
115932714: LOW QUALITY PROTEIN: fibroblast growth factor receptor 3-like [K05094; EC 2.7.10.1]
115932715: LOW QUALITY PROTEIN: fibroblast growth factor receptor 3-like [K05094; EC 2.7.10.1]
FGFR4 (101145205): fibroblast growth factor receptor 4 isoform X2 [K05095; EC 2.7.10.1]
PDGFRA (101124928): platelet-derived growth factor receptor alpha isoform X2 [K04363; EC 2.7.10.1]
PDGFRB (101150577): platelet-derived growth factor receptor beta isoform X1 [K05089; EC 2.7.10.1]
FN1 (101138168): fibronectin isoform X2 [K05717]
ITGA1 (101128466): integrin alpha-1 [K06480]
ITGA2 (101127372): integrin alpha-2 isoform X1 [K06481]
ITGA2B (101136113): integrin alpha-IIb [K06476]
ITGA3 (101147579): integrin alpha-3 isoform X1 [K06482]
ITGA4 (101139877): integrin alpha-4 isoform X2 [K06483]
ITGA5 (101134285): integrin alpha-5 [K06484]
ITGA6 (101146479): integrin alpha-6 isoform X3 [K06485]
ITGA7 (101154143): integrin alpha-7 isoform X3 [K06583]
ITGA8 (101134255): integrin alpha-8 [K06584]
ITGA9 (101138424): integrin alpha-9 [K06585]
ITGA10 (101134042): integrin alpha-10 [K06586]
ITGA11 (101143568): integrin alpha-11 [K06587]
ITGAV (101148851): integrin alpha-V [K06487]
ITGAL (101139540): integrin alpha-L [K05718]
ITGAM (101135400): integrin alpha-M isoform X1 [K06461]
ITGAX (101130485): integrin alpha-X [K06462]
ITGAD (101130856): integrin alpha-D isoform X2 [K06594]
ITGAE (101152981): integrin alpha-E [K06524]
ITGB1 (101142683): integrin beta-1 [K05719]
ITGB2 (101142773): integrin beta-2 [K06464]
ITGB3 (101149719): integrin beta-3 [K06493]
ITGB4 (101141382): integrin beta-4 isoform X1 [K06525]
ITGB5 (101127698): integrin beta-5 [K06588]
ITGB6 (101135367): integrin beta-6 isoform X1 [K06589]
ITGB7 (101145271): integrin beta-7 isoform X1 [K06590]
ITGB8 (101147846): integrin beta-8 [K06591]
KNG1 (101138554): kininogen-1 [K03898]
BDKRB1 (101131912): B1 bradykinin receptor isoform X1 [K03915]
BDKRB2 (101132514): B2 bradykinin receptor isoform X1 [K03916]
CHRM1 (101131622): muscarinic acetylcholine receptor M1 [K04129]
CHRM2 (101124976): muscarinic acetylcholine receptor M2 [K04130]
CHRM3 (101123925): muscarinic acetylcholine receptor M3 [K04131]
CHRM4 (101145014): muscarinic acetylcholine receptor M4 [K04132]
CHRM5 (101139774): muscarinic acetylcholine receptor M5 [K04133]
C5 (101138867): complement C5 isoform X6 [K03994]
C6 (101148425): complement component C6 isoform X1 [K03995]
C7 (101123977): complement component C7 [K03996]
C8A (101138636): complement component C8 alpha chain [K03997]
C8B (101138999): complement component C8 beta chain isoform X3 [K03998]
C8G (101129591): complement component C8 gamma chain isoform X3 [K03999]
C9 (101131679): complement component C9 [K04000]
GNA12 (101147243): guanine nucleotide-binding protein subunit alpha-12 isoform X1 [K04346]
GNA13 (101152866): guanine nucleotide-binding protein subunit alpha-13 isoform X1 [K04639]
GNG12 (101147632): guanine nucleotide-binding protein G(I)/G(S)/G(O) subunit gamma-12 [K04347]
GNG14 (101139427): LOW QUALITY PROTEIN: putative guanine nucleotide-binding protein G(I)/G(S)/G(O) subunit gamma-14 [K04347]
FGD1 (101136402): FYVE, RhoGEF and PH domain-containing protein 1 [K05720]
FGD3 (101150999): FYVE, RhoGEF and PH domain-containing protein 3 isoform X1 [K05722]
PTK2 (101128620): focal adhesion kinase 1 isoform X1 [K05725; EC 2.7.10.2]
BCAR1 (101132653): breast cancer anti-estrogen resistance protein 1 isoform X2 [K05726]
CRKL (101127403): crk-like protein [K04438]
DOCK1 (101127665): dedicator of cytokinesis protein 1 isoform X1 [K13708]
SRC (101153251): proto-oncogene tyrosine-protein kinase Src [K05704; EC 2.7.10.2]
SOS1 (101130824): son of sevenless homolog 1 isoform X1 [K03099]
SOS2 (101137539): son of sevenless homolog 2 [K03099]
HRAS (101136425): GTPase HRas isoform X1 [K02833]
KRAS (101144039): GTPase KRas isoform X1 [K07827]
NRAS (101146562): GTPase NRas [K07828]
RRAS (109024246): ras-related protein R-Ras [K07829]
RRAS2 (101147763): ras-related protein R-Ras2 isoform X3 [K07830]
MRAS (101146138): ras-related protein M-Ras [K07831]
ARHGEF6 (101152069): rho guanine nucleotide exchange factor 6 isoform X1 [K05729]
PIK3CA (101143811): phosphatidylinositol 4,5-bisphosphate 3-kinase catalytic subunit alpha isoform [K00922; EC 2.7.1.153]
PIK3CD (101146434): phosphatidylinositol 4,5-bisphosphate 3-kinase catalytic subunit delta isoform isoform X1 [K00922; EC 2.7.1.153]
PIK3CB (101152123): phosphatidylinositol 4,5-bisphosphate 3-kinase catalytic subunit beta isoform [K00922; EC 2.7.1.153]
PIK3R1 (101130978): phosphatidylinositol 3-kinase regulatory subunit alpha isoform X2 [K02649]
PIK3R2 (101135298): phosphatidylinositol 3-kinase regulatory subunit beta [K02649]
PIK3R3 (101129336): phosphatidylinositol 3-kinase regulatory subunit gamma isoform X1 [K02649]
VAV2 (101124128): guanine nucleotide exchange factor VAV2 isoform X1 [K05730]
VAV1 (101142265): proto-oncogene vav isoform X1 [K05730]
VAV3 (101139851): guanine nucleotide exchange factor VAV3 isoform X1 [K05730]
TIAM1 (101125464): T-lymphoma invasion and metastasis-inducing protein 1 isoform X1 [K05731]
ARAF (101134493): serine/threonine-protein kinase A-Raf [K08845; EC 2.7.11.1]
BRAF (101145098): serine/threonine-protein kinase B-raf isoform X1 [K04365; EC 2.7.11.1]
RAF1 (101136454): RAF proto-oncogene serine/threonine-protein kinase isoform X3 [K04366; EC 2.7.11.1]
MOS (101149643): proto-oncogene serine/threonine-protein kinase mos [K04367; EC 2.7.11.1]
MAP2K1 (101132391): dual specificity mitogen-activated protein kinase kinase 1 isoform X1 [K04368; EC 2.7.12.2]
MAP2K2 (101126885): dual specificity mitogen-activated protein kinase kinase 2 [K04369; EC 2.7.12.2]
MAPK1 (101140164): mitogen-activated protein kinase 1 [K04371; EC 2.7.11.24]
MAPK3 (101135988): LOW QUALITY PROTEIN: mitogen-activated protein kinase 3 [K04371; EC 2.7.11.24]
AKT2 (101137723): RAC-beta serine/threonine-protein kinase isoform X1 [K04456; EC 2.7.11.1]
AKT3 (101138019): RAC-gamma serine/threonine-protein kinase [K04456; EC 2.7.11.1]
RGCC (101128197): regulator of cell cycle RGCC isoform X2 [K26108]
ARHGEF1 (101131951): rho guanine nucleotide exchange factor 1 isoform X1 [K12330]
ARHGEF12 (101150763): rho guanine nucleotide exchange factor 12 isoform X1 [K07532]
ARHGAP35 (101153846): rho GTPase-activating protein 35 [K05732]
RHOA (101134778): transforming protein RhoA [K04513]
RAC1 (101135430): ras-related C3 botulinum toxin substrate 1 [K04392]
RAC2 (101141534): ras-related C3 botulinum toxin substrate 2 isoform X1 [K07860]
CDC42 (101124029): cell division control protein 42 homolog isoform X1 [K04393]
PAK1 (101138276): serine/threonine-protein kinase PAK 1 isoform X1 [K04409; EC 2.7.11.1]
PAK2 (101130725): serine/threonine-protein kinase PAK 2 [K04410; EC 2.7.11.1]
PAK3 (101141425): serine/threonine-protein kinase PAK 3 isoform X1 [K05733; EC 2.7.11.1]
PAK4 (101127864): serine/threonine-protein kinase PAK 4 isoform X1 [K05734; EC 2.7.11.1]
PAK5 (101124352): serine/threonine-protein kinase PAK 5 [K05736; EC 2.7.11.1]
PAK6 (101140999): serine/threonine-protein kinase PAK 6 [K05735; EC 2.7.11.1]
ARHGEF7 (101126018): rho guanine nucleotide exchange factor 7 isoform X8 [K13710]
GIT1 (101148050): ARF GTPase-activating protein GIT1 isoform X1 [K05737]
ROCK1 (101154194): rho-associated protein kinase 1 [K04514; EC 2.7.11.39]
ROCK2 (101134988): rho-associated protein kinase 2 [K17388; EC 2.7.11.39]
MYLK3 (101142619): myosin light chain kinase 3 isoform X1 [K00907; EC 2.7.11.18]
MYLK2 (101143745): myosin light chain kinase 2, skeletal/cardiac muscle [K00907; EC 2.7.11.18]
MYLK (101151517): myosin light chain kinase, smooth muscle isoform X2 [K00907; EC 2.7.11.18]
MYLK4 (101151667): myosin light chain kinase family member 4 isoform X2 [K00907; EC 2.7.11.18]
PPP1CC (101143438): serine/threonine-protein phosphatase PP1-gamma catalytic subunit [K06269; EC 3.1.3.16]
PPP1CB (101129953): serine/threonine-protein phosphatase PP1-beta catalytic subunit [K06269; EC 3.1.3.16]
PPP1R12A (101139376): protein phosphatase 1 regulatory subunit 12A isoform X1 [K06270]
PPP1R12C (101136268): LOW QUALITY PROTEIN: protein phosphatase 1 regulatory subunit 12C [K17457]
115933218: LOW QUALITY PROTEIN: protein phosphatase 1 regulatory subunit 12C-like [K17457]
MYL2 (101146701): myosin regulatory light chain 2, ventricular/cardiac muscle isoform [K10351]
MYL5 (101125422): myosin light chain 5 [K12753]
MYL7 (101139698): myosin regulatory light chain 2, atrial isoform isoform X2 [K12754]
MYL9 (101138103): myosin regulatory light polypeptide 9 [K12755]
MYL12B (101126168): myosin regulatory light chain 12B [K12757]
101127500: myosin regulatory light chain 12A isoform X1 [K12757]
109028042: myosin regulatory light chain 12B-like [K12757]
115934314: myosin regulatory light chain 12B-like isoform X1 [K12757]
MYL11 (101154067): myosin regulatory light chain 2, skeletal muscle isoform isoform X1 [K12758]
MYH14 (101137114): myosin-14 isoform X1 [K10352]
MYH10 (101153220): myosin-10 isoform X1 [K10352]
MYH9 (101148459): myosin-9 isoform X1 [K10352]
MYH11 (101127489): myosin-11 isoform X1 [K10352]
DIAPH1 (101148057): protein diaphanous homolog 1 isoform X1 [K05740]
DIAPH2 (101152796): protein diaphanous homolog 2 [K05741]
SLC9A1 (101134383): sodium/hydrogen exchanger 1 isoform X1 [K05742]
PIP5K1C (101132548): phosphatidylinositol 4-phosphate 5-kinase type-1 gamma isoform X1 [K00889; EC 2.7.1.68]
PIP5K1B (101150370): phosphatidylinositol 4-phosphate 5-kinase type-1 beta isoform X1 [K00889; EC 2.7.1.68]
PIP5K1A (101132245): phosphatidylinositol 4-phosphate 5-kinase type-1 alpha isoform X1 [K00889; EC 2.7.1.68]
101149662: LOW QUALITY PROTEIN: putative PIP5K1A and PSMD4-like protein [K00889; EC 2.7.1.68]
PIP4K2B (101148420): phosphatidylinositol 5-phosphate 4-kinase type-2 beta isoform X1 [K00920; EC 2.7.1.149]
PIP4K2C (101142708): phosphatidylinositol 5-phosphate 4-kinase type-2 gamma isoform X1 [K00920; EC 2.7.1.149]
PIP4K2A (101129094): phosphatidylinositol 5-phosphate 4-kinase type-2 alpha isoform X1 [K00920; EC 2.7.1.149]
PIKFYVE (101152226): 1-phosphatidylinositol 3-phosphate 5-kinase isoform X1 [K00921; EC 2.7.1.150]
LIMK1 (101152288): LIM domain kinase 1 [K05743; EC 2.7.11.1]
LIMK2 (101133437): LIM domain kinase 2 isoform X1 [K05744; EC 2.7.11.1]
DIAPH3 (101144182): protein diaphanous homolog 3 isoform X1 [K05745]
BAIAP2 (101134448): brain-specific angiogenesis inhibitor 1-associated protein 2 isoform X1 [K05627]
ENAH (101129354): protein enabled homolog isoform X1 [K05746]
WASL (101150121): neural Wiskott-Aldrich syndrome protein [K23612]
WASF2 (101154359): wiskott-Aldrich syndrome protein family member 2 [K05748]
101139707: LOW QUALITY PROTEIN: wiskott-Aldrich syndrome protein family member 2-like [K05748]
CYFIP2 (101130377): cytoplasmic FMR1-interacting protein 2 isoform X2 [K05749]
CYFIP1 (101148152): cytoplasmic FMR1-interacting protein 1 [K05749]
NCKAP1 (101141959): nck-associated protein 1 isoform X3 [K05750]
NCKAP1L (101139875): nck-associated protein 1-like [K05750]
ABI2 (101127082): abl interactor 2 isoform X1 [K05751]
BRK1 (101148625): protein BRICK1 [K05752]
WASF1 (101131112): wiskott-Aldrich syndrome protein family member 1 isoform X1 [K05753]
ACTR2 (101146117): actin-related protein 2 isoform X1 [K17260]
101135299: LOW QUALITY PROTEIN: actin-related protein 2-like [K17260]
ACTR3 (101144040): actin-related protein 3 [K18584]
ACTR3B (101135917): actin-related protein 3B isoform X3 [K18584]
ARPC1B (101148075): actin-related protein 2/3 complex subunit 1B [K05757]
ARPC1A (101140396): actin-related protein 2/3 complex subunit 1A [K05757]
ARPC2 (101123806): actin-related protein 2/3 complex subunit 2 [K05758]
ARPC3 (101141348): actin-related protein 2/3 complex subunit 3 [K05756]
ARPC4 (101143188): actin-related protein 2/3 complex subunit 4 isoform X1 [K05755]
ARPC5L (101124873): actin-related protein 2/3 complex subunit 5-like protein [K05754]
ARPC5 (101136325): actin-related protein 2/3 complex subunit 5 isoform X2 [K05754]
ACTG1 (101125802): actin, cytoplasmic 2 [K05692]
ACTB (101127752): actin [K05692]
PFN4 (101141207): profilin-4 [K05759]
PFN1 (101141125): profilin-1 [K05759]
PFN3 (101123856): profilin-3 [K05759]
PFN2 (101139387): profilin-2 isoform X1 [K05759]
PXN (101127935): paxillin isoform X9 [K05760]
EZR (101134827): ezrin isoform X1 [K08007]
RDX (101126000): radixin isoform X2 [K05762]
MSN (101135451): moesin [K05763]
101131259: thymosin beta-4 [K05764]
109024295: thymosin beta-4 [K05764]
TMSB4X (101152912): thymosin beta-4 [K05764]
CFL2 (101152594): cofilin-2 isoform X1 [K05765]
CFL1 (101153774): cofilin-1 isoform X1 [K05765]
SSH1 (101127085): protein phosphatase Slingshot homolog 1 isoform X1 [K05766; EC 3.1.3.16, 3.1.3.48]
SSH3 (101131623): protein phosphatase Slingshot homolog 3 isoform X1 [K05766; EC 3.1.3.16, 3.1.3.48]
SSH2 (101153484): protein phosphatase Slingshot homolog 2 isoform X1 [K05766; EC 3.1.3.16, 3.1.3.48]
VCL (101139107): vinculin isoform X1 [K05700]
IQGAP1 (101133145): ras GTPase-activating-like protein IQGAP1 [K16848]
IQGAP2 (101144088): ras GTPase-activating-like protein IQGAP2 isoform X1 [K05767]
IQGAP3 (101150753): ras GTPase-activating-like protein IQGAP3 [K05767]
GSN (101128150): gelsolin isoform X2 [K05768]
SCIN (101127633): adseverin [K05768]
ACTN4 (101144840): alpha-actinin-4 isoform X1 [K05699]
ACTN1 (101138551): alpha-actinin-1 isoform X2 [K05699]
APC (101137098): adenomatous polyposis coli protein isoform X2 [K02085]
APC2 (101130129): adenomatous polyposis coli protein 2 isoform X1 [K02085]
ARHGEF4 (101141215): rho guanine nucleotide exchange factor 4 isoform X1 [K05769]
SPATA13 (109025496): spermatogenesis-associated protein 13 isoform X2 [K05769]

Compounds on the reference map, across all species
1-Acyl-sn-glycerol 3-phosphate; Acetylcholine; 1-Phosphatidyl-D-myo-inositol 4,5-bisphosphate; Phosphatidylinositol-3,4,5-trisphosphate; 1-Phosphatidyl-1D-myo-inositol 3,4-bisphosphate

Related pathways
MAPK signaling pathway; Focal adhesion; Adherens junction
